Organism: Paenibacillus kribbensis. Proteins placed by automatic annotation (unreviewed entries).

Sub-pathway: UMP from uracil
Step 1 of 1: uracil phosphoribosyltransferase (EC 2.4.2.9). Genes: upp (B4V02_01965, A0A222WGS0)
  UMP + diphosphate = 5-phospho-alpha-D-ribose 1-diphosphate + uracil [RHEA:13017]

Sub-pathway: UMP from uridine
Step 1 of 1: uridine/cytidine kinase (EC 2.7.1.48). Genes: udk (B4V02_23860, A0A222WUR7)
  uridine + ATP = UMP + ADP + H(+) [RHEA:16825]
  cytidine + ATP = CMP + ADP + H(+) [RHEA:24674]

Pathway: UMP biosynthesis via salvage pathway (pyrimidine metabolism) in Paenibacillus kribbensis.
